MapMan bin: Protein homeostasis > protein quality control > smallHsp holdase chaperone activities > class-M-I protein
Species: Lupinus albus
Database: MapMan bin assignment (PLAZA 5.0)
Identifier: 19.1.8.8
Parent bin: Protein homeostasis > protein quality control > smallHsp holdase chaperone activities

Genes assigned to this bin (1):
- Lalb_Chr01g0000691
